Organism: Fistulina hepatica ATCC 64428. Proteins placed by automatic annotation (unreviewed entries).

Member: tRNA (guanine(46)-N(7))-methyltransferase (EC 2.1.1.33). Genes: TRM8 (FISHEDRAFT_68218, A0A0D6ZYZ6)
  guanosine(46) in tRNA + S-adenosyl-L-methionine = N(7)-methylguanosine(46) in tRNA + S-adenosyl-L-homocysteine [RHEA:42708]

Pathway: N(7)-methylguanine-tRNA biosynthesis (trna modification) in Fistulina hepatica ATCC 64428.
